Protein lipoylation via endogenous pathway in Allomyces macrogynus ATCC 38327

Class: Protein modification. Proteins placed by automatic annotation (unreviewed entries).

Sub-pathway: protein N(6)-(lipoyl)lysine from octanoyl-[acyl-carrier-protein]
Step 2 of 2: lipoyl synthase (EC 2.8.1.8). Genes: AMAG_01790 (A0A0L0RZU5), AMAG_04294 (A0A0L0S8L4)
  [[Fe-S] cluster scaffold protein carrying a second [4Fe-4S](2+) cluster] + N(6)-octanoyl-L-lysyl-[protein] + 2 oxidized [2Fe-2S]-[ferredoxin] + 2 S-adenosyl-L-methionine + 4 H(+) = [[Fe-S] cluster scaffold protein] + N(6)-[(R)-dihydrolipoyl]-L-lysyl-[protein] + 4 Fe(3+) + 2 hydrogen sulfide + 2 5'-deoxyadenosine + 2 L-methionine + 2 reduced [2Fe-2S]-[ferredoxin] [RHEA:16585]

Not placed at a step:
Other members. Genes: AMAG_12403 (A0A0L0SYS9), AMAG_14055 (A0A0L0T430)
